# Potri.002G026700 targets (part 1 of 2)

Organism: Populus trichocarpa
Source: PlantRegMap
Method: promoter motif matches that lie in conserved elements or pass the FunTFBS conservation filter

Targets with a functional binding site (FunTFBS) (672):
Potri.001G002700, Potri.001G003800, Potri.001G008000, Potri.001G008100, Potri.001G010900, Potri.001G012200, Potri.001G013200, Potri.001G016300, Potri.001G016600, Potri.001G018300, Potri.001G025600, Potri.001G026200, Potri.001G026900, Potri.001G027900, Potri.001G028300, Potri.001G029500, Potri.001G036000, Potri.001G042700, Potri.001G050700, Potri.001G052500, Potri.001G059700, Potri.001G066000, Potri.001G067300, Potri.001G069100, Potri.001G098300,
Potri.001G101400, Potri.001G102900, Potri.001G121200, Potri.001G122800, Potri.001G123400, Potri.001G129000, Potri.001G132900, Potri.001G138500, Potri.001G139200, Potri.001G141800, Potri.001G158900, Potri.001G159200, Potri.001G159600, Potri.001G159900, Potri.001G161000, Potri.001G168200, Potri.001G170600, Potri.001G171300, Potri.001G174100, Potri.001G174900, Potri.001G188500, Potri.001G189700, Potri.001G191500, Potri.001G192000, Potri.001G197500,
Potri.001G216800, Potri.001G225600, Potri.001G233800, Potri.001G233900, Potri.001G243300, Potri.001G248400, Potri.001G251500, Potri.001G254500, Potri.001G264600, Potri.001G266700, Potri.001G267300, Potri.001G268200, Potri.001G297400, Potri.001G297500, Potri.001G308300, Potri.001G314400, Potri.001G330300, Potri.001G337600, Potri.001G343900, Potri.001G370900, Potri.001G372500, Potri.001G375800, Potri.001G386500, Potri.001G392700, Potri.001G397200,
Potri.001G404100, Potri.001G414900, Potri.001G421200, Potri.001G430900, Potri.001G442500, Potri.001G450700, Potri.001G460600, Potri.001G470500, Potri.001G470800, Potri.001G471300, Potri.001G472400, Potri.001G472500, Potri.002G009100, Potri.002G009600, Potri.002G011800, Potri.002G024300, Potri.002G024800, Potri.002G025700, Potri.002G032200, Potri.002G032400, Potri.002G073200, Potri.002G078600, Potri.002G079600, Potri.002G089600, Potri.002G092000,
Potri.002G092700, Potri.002G110500, Potri.002G114200, Potri.002G128500, Potri.002G129000, Potri.002G137600, Potri.002G139900, Potri.002G142600, Potri.002G143400, Potri.002G144200, Potri.002G147900, Potri.002G149200, Potri.002G155000, Potri.002G168200, Potri.002G171500, Potri.002G174300, Potri.002G178700, Potri.002G181600, Potri.002G182300, Potri.002G184400, Potri.002G186600, Potri.002G197300, Potri.002G198800, Potri.002G200400, Potri.002G213100,
Potri.002G224600, Potri.002G237800, Potri.002G238800, Potri.003G001700, Potri.003G004000, Potri.003G015300, Potri.003G046700, Potri.003G049800, Potri.003G051300, Potri.003G054200, Potri.003G054500, Potri.003G070400, Potri.003G071900, Potri.003G085600, Potri.003G091300, Potri.003G095300, Potri.003G095500, Potri.003G096000, Potri.003G110800, Potri.003G112200, Potri.003G112700, Potri.003G113000, Potri.003G122400, Potri.003G127500, Potri.003G129000,
Potri.003G130400, Potri.003G130900, Potri.003G141900, Potri.003G146100, Potri.003G153900, Potri.003G164800, Potri.003G166200, Potri.003G168500, Potri.003G170800, Potri.003G194900, Potri.003G197600, Potri.003G198500, Potri.003G205700, Potri.003G205800, Potri.003G217700, Potri.003G217800, Potri.003G218800, Potri.003G222600, Potri.004G004600, Potri.004G006600, Potri.004G039300, Potri.004G042800, Potri.004G047000, Potri.004G052100, Potri.004G057800,
Potri.004G058800, Potri.004G065900, Potri.004G078200, Potri.004G087000, Potri.004G087100, Potri.004G124300, Potri.004G140900, Potri.004G141200, Potri.004G162700, Potri.004G164400, Potri.004G173400, Potri.004G185000, Potri.004G186200, Potri.004G187900, Potri.004G199100, Potri.004G218600, Potri.004G221800, Potri.005G006600, Potri.005G014200, Potri.005G020400, Potri.005G028000, Potri.005G036600, Potri.005G040300, Potri.005G045500, Potri.005G049800,
Potri.005G050900, Potri.005G065800, Potri.005G078800, Potri.005G108100, Potri.005G117500, Potri.005G129600, Potri.005G129700, Potri.005G139500, Potri.005G140000, Potri.005G140100, Potri.005G146900, Potri.005G155300, Potri.005G158600, Potri.005G172800, Potri.005G175900, Potri.005G177000, Potri.005G182400, Potri.005G182500, Potri.005G182700, Potri.005G187000, Potri.005G189800, Potri.005G211500, Potri.005G212700, Potri.005G238900, Potri.005G242600,
Potri.005G250300, Potri.005G251600, Potri.005G256700, Potri.006G003800, Potri.006G010700, Potri.006G011300, Potri.006G017700, Potri.006G022600, Potri.006G043400, Potri.006G046600, Potri.006G047900, Potri.006G052800, Potri.006G057200, Potri.006G060500, Potri.006G066100, Potri.006G067100, Potri.006G069400, Potri.006G069500, Potri.006G072500, Potri.006G086600, Potri.006G087200, Potri.006G094500, Potri.006G096400, Potri.006G100300, Potri.006G106300,
Potri.006G110700, Potri.006G114000, Potri.006G115400, Potri.006G122000, Potri.006G132300, Potri.006G143800, Potri.006G145100, Potri.006G149600, Potri.006G154600, Potri.006G165500, Potri.006G167100, Potri.006G167700, Potri.006G174900, Potri.006G175200, Potri.006G176700, Potri.006G177000, Potri.006G179400, Potri.006G181700, Potri.006G182100, Potri.006G183000, Potri.006G190100, Potri.006G190200, Potri.006G192500, Potri.006G193900, Potri.006G194100,
Potri.006G194900, Potri.006G208000, Potri.006G216800, Potri.006G218200, Potri.006G220400, Potri.006G220700, Potri.006G224800, Potri.006G231700, Potri.006G231800, Potri.006G238600, Potri.006G240500, Potri.006G247000, Potri.006G256600, Potri.006G273300, Potri.006G273400, Potri.007G004300, Potri.007G011000, Potri.007G017500, Potri.007G024100, Potri.007G026300, Potri.007G026600, Potri.007G048700, Potri.007G053500, Potri.007G058200, Potri.007G063200,
Potri.007G067800, Potri.007G087200, Potri.007G096800, Potri.007G098400, Potri.007G107300, Potri.007G110700, Potri.007G111900, Potri.007G119000, Potri.007G124000, Potri.007G134500, Potri.007G135000, Potri.007G139900, Potri.008G014800, Potri.008G015700, Potri.008G017600, Potri.008G021900, Potri.008G024400, Potri.008G028800, Potri.008G029600, Potri.008G030100, Potri.008G032300, Potri.008G039900, Potri.008G044600, Potri.008G047600, Potri.008G056400,
Potri.008G066900, Potri.008G068700, Potri.008G073300, Potri.008G076400, Potri.008G080000, Potri.008G082000, Potri.008G087100, Potri.008G087200, Potri.008G088200, Potri.008G089700, Potri.008G091700, Potri.008G114500, Potri.008G116000, Potri.008G117500, Potri.008G118700, Potri.008G121500, Potri.008G137800, Potri.008G142000, Potri.008G144900, Potri.008G147800, Potri.008G151200, Potri.008G158500, Potri.008G167800, Potri.008G173900, Potri.008G178300,
Potri.008G181000, Potri.008G193500, Potri.008G203900, Potri.008G206400, Potri.008G214900, Potri.008G220600, Potri.009G002400, Potri.009G005800, Potri.009G009800, Potri.009G011800, Potri.009G016900, Potri.009G017600, Potri.009G017700, Potri.009G025700, Potri.009G029700, Potri.009G030200, Potri.009G039700, Potri.009G048700, Potri.009G051500, Potri.009G055400, Potri.009G059200, Potri.009G060300, Potri.009G061500, Potri.009G065500, Potri.009G068000,
Potri.009G068900, Potri.009G089800, Potri.009G103300, Potri.009G116700, Potri.009G124500, Potri.009G134000, Potri.009G137500, Potri.009G139800, Potri.009G146500, Potri.009G149700, Potri.009G150300, Potri.009G167800, Potri.010G002500, Potri.010G004200, Potri.010G006300, Potri.010G036500, Potri.010G038300, Potri.010G069400, Potri.010G074600, Potri.010G078300, Potri.010G084200, Potri.010G090800, Potri.010G101700, Potri.010G106800, Potri.010G109900,
Potri.010G111900, Potri.010G112100, Potri.010G123900, Potri.010G137600, Potri.010G146000, Potri.010G174200, Potri.010G177100, Potri.010G198300, Potri.010G213300, Potri.010G215800, Potri.010G219800, Potri.010G224700, Potri.010G227000, Potri.010G229000, Potri.010G229800, Potri.010G247500, Potri.010G252500, Potri.010G252900, Potri.011G032300, Potri.011G033300, Potri.011G035400, Potri.011G047500, Potri.011G049700, Potri.011G050500, Potri.011G053200,
Potri.011G059300, Potri.011G068600, Potri.011G070500, Potri.011G098800, Potri.011G106600, Potri.011G110700, Potri.011G111500, Potri.011G115400, Potri.011G116400, Potri.011G129900, Potri.011G149700, Potri.011G150700, Potri.011G156700, Potri.011G157700, Potri.012G009900, Potri.012G010600, Potri.012G013900, Potri.012G022000, Potri.012G032000, Potri.012G039400, Potri.012G044600, Potri.012G044900, Potri.012G048600, Potri.012G049900, Potri.012G052400,
Potri.012G065700, Potri.012G104600, Potri.012G104700, Potri.012G106100, Potri.012G107100, Potri.012G119200, Potri.012G122900, Potri.012G130800, Potri.012G133500, Potri.012G136100, Potri.012G139100, Potri.013G002000, Potri.013G008500, Potri.013G009900, Potri.013G020500, Potri.013G023500, Potri.013G027100, Potri.013G032200, Potri.013G032400, Potri.013G035100, Potri.013G044900, Potri.013G047300, Potri.013G054000, Potri.013G057900, Potri.013G067400,
Potri.013G071000, Potri.013G075300, Potri.013G079000, Potri.013G115300, Potri.013G120600, Potri.013G121500, Potri.013G123600, Potri.013G128500, Potri.013G144100, Potri.013G144700, Potri.013G153800, Potri.013G158800, Potri.014G006800, Potri.014G007200, Potri.014G023600, Potri.014G024400, Potri.014G027100, Potri.014G031600, Potri.014G034600, Potri.014G049700, Potri.014G059300, Potri.014G066200, Potri.014G070200, Potri.014G070300, Potri.014G075700,
Potri.014G076300, Potri.014G077500, Potri.014G084800, Potri.014G103100, Potri.014G106300, Potri.014G119600, Potri.014G125700, Potri.014G132000, Potri.014G135900, Potri.014G144100, Potri.014G144900, Potri.014G150700, Potri.014G153700, Potri.014G163000, Potri.014G174800, Potri.014G190000, Potri.015G003900, Potri.015G006200, Potri.015G006700, Potri.015G010400, Potri.015G011600, Potri.015G012400, Potri.015G014000, Potri.015G014300, Potri.015G031600,
Potri.015G032500, Potri.015G034100, Potri.015G035800, Potri.015G036300, Potri.015G042400, Potri.015G044700, Potri.015G045000, Potri.015G055900, Potri.015G060300, Potri.015G060900, Potri.015G063200, Potri.015G063300, Potri.015G063600, Potri.015G069400, Potri.015G071100, Potri.015G072900, Potri.015G077100, Potri.015G080900, Potri.015G082900, Potri.015G084500, Potri.015G090600, Potri.015G094000, Potri.015G101000, Potri.015G103700, Potri.015G114500,
Potri.015G134600, Potri.015G141800, Potri.015G147800, Potri.016G013400, Potri.016G021700, Potri.016G033300, Potri.016G038100, Potri.016G043900, Potri.016G044100, Potri.016G045600, Potri.016G046600, Potri.016G050500, Potri.016G051100, Potri.016G051700, Potri.016G052700, Potri.016G055100, Potri.016G057000, Potri.016G058000, Potri.016G079500, Potri.016G083800, Potri.016G084700, Potri.016G088500, Potri.016G091500, Potri.016G109700, Potri.016G113100,
Potri.016G113800, Potri.016G113900, Potri.016G114600, Potri.016G121800, Potri.017G000400, Potri.017G000500, Potri.017G017100, Potri.017G017300, Potri.017G030900, Potri.017G041100, Potri.017G048300, Potri.017G050300, Potri.017G054500, Potri.017G055700, Potri.017G063000, Potri.017G069500, Potri.017G071300, Potri.017G071500, Potri.017G072100, Potri.017G073800, Potri.017G074000, Potri.017G077300, Potri.017G086700, Potri.017G089000, Potri.017G091800,
Potri.017G100300, Potri.017G115500, Potri.017G128100, Potri.017G130000, Potri.017G136000, Potri.018G000700, Potri.018G008200, Potri.018G008300, Potri.018G018600, Potri.018G026400, Potri.018G031200, Potri.018G033000, Potri.018G035500, Potri.018G039500, Potri.018G068600, Potri.018G072700, Potri.018G076000, Potri.018G081300, Potri.018G086500, Potri.018G092200, Potri.018G101800, Potri.018G104700, Potri.018G105300, Potri.018G107600, Potri.018G116700,
Potri.018G132400, Potri.018G139300, Potri.018G141000, Potri.018G142600, Potri.018G145800, Potri.019G002300, Potri.019G019500, Potri.019G033500, Potri.019G034800, Potri.019G035300, Potri.019G037600, Potri.019G063400, Potri.019G064100, Potri.019G078300, Potri.019G081300, Potri.019G086100, Potri.019G090200, Potri.019G090500, Potri.019G091500, Potri.019G091900, Potri.019G095500, Potri.019G103100, Potri.019G103900, Potri.019G116100, Potri.019G116200,
Potri.019G119300, Potri.019G125600, Potri.019G131000, Potri.T002600, Potri.T034200, Potri.T034700, Potri.T037600, Potri.T044200, Potri.T060800, Potri.T061100, Potri.T072500, Potri.T074700, Potri.T076900, Potri.T082100, Potri.T103900, Potri.T127800, Potri.T142900, Potri.T156800, Potri.T156900, Potri.T161500, Potri.T164100, Potri.T172600

Targets with a motif in a conserved element (1255):
Potri.013G085200, Potri.001G418900, Potri.001G138800, Potri.T012800, Potri.005G164800, Potri.003G220100, Potri.005G078700, Potri.002G163400, Potri.002G105400, Potri.005G208700, Potri.010G088300, Potri.002G003300, Potri.003G131300, Potri.001G399100, Potri.010G122800, Potri.012G007300, Potri.008G090900, Potri.008G097400, Potri.009G089600, Potri.005G012000, Potri.001G276200, Potri.007G118100, Potri.017G088000, Potri.002G153700, Potri.003G088800,
Potri.006G100500, Potri.002G090200, Potri.005G172400, Potri.006G209600, Potri.010G122400, Potri.001G455300, Potri.006G114200, Potri.009G046000, Potri.003G219700, Potri.014G012800, Potri.006G005900, Potri.006G262500, Potri.016G128100, Potri.011G153400, Potri.013G012100, Potri.006G073900, Potri.008G011800, Potri.010G188600, Potri.T063500, Potri.005G044400, Potri.003G112800, Potri.005G037600, Potri.019G043200, Potri.003G079800, Potri.011G125600,
Potri.008G105600, Potri.001G343200, Potri.017G095300, Potri.010G111500, Potri.018G087700, Potri.006G051100, Potri.013G067900, Potri.001G137700, Potri.001G274200, Potri.002G246400, Potri.008G051700, Potri.001G114500, Potri.012G033200, Potri.008G181800, Potri.001G343800, Potri.006G015800, Potri.001G157700, Potri.010G102300, Potri.001G364500, Potri.001G170500, Potri.016G068000, Potri.009G068800, Potri.010G099200, Potri.009G039900, Potri.019G103700,
Potri.008G008200, Potri.015G147900, Potri.008G213400, Potri.017G137400, Potri.008G225200, Potri.002G063500, Potri.013G080900, Potri.010G149900, Potri.017G094100, Potri.014G029400, Potri.003G202100, Potri.012G074500, Potri.006G132400, Potri.012G035200, Potri.018G123300, Potri.006G066400, Potri.001G128700, Potri.004G119400, Potri.010G244100, Potri.019G079500, Potri.007G091600, Potri.003G094600, Potri.008G174000, Potri.013G113700, Potri.008G012600,
Potri.002G258500, Potri.005G016000, Potri.012G128700, Potri.014G066700, Potri.001G048100, Potri.002G208800, Potri.017G092600, Potri.006G204500, Potri.006G144100, Potri.002G221100, Potri.017G007200, Potri.010G220000, Potri.001G101000, Potri.013G135800, Potri.006G203800, Potri.006G202100, Potri.T024100, Potri.T122400, Potri.001G121600, Potri.007G110600, Potri.015G075200, Potri.001G258700, Potri.002G231800, Potri.013G039000, Potri.014G181800,
Potri.012G077700, Potri.002G058700, Potri.013G118000, Potri.007G111100, Potri.008G087600, Potri.011G073900, Potri.006G129100, Potri.012G083500, Potri.014G192200, Potri.012G027800, Potri.001G285800, Potri.014G151900, Potri.014G100600, Potri.002G140200, Potri.001G114000, Potri.018G071300, Potri.006G105900, Potri.018G127000, Potri.002G238700, Potri.013G083900, Potri.019G003500, Potri.003G082800, Potri.004G074800, Potri.006G154500, Potri.012G061400,
Potri.006G079500, Potri.014G066100, Potri.002G144900, Potri.007G092200, Potri.006G263100, Potri.006G190600, Potri.005G005400, Potri.008G123100, Potri.010G014800, Potri.018G126100, Potri.014G031200, Potri.006G245200, Potri.009G007100, Potri.015G005400, Potri.012G017500, Potri.006G066800, Potri.017G081700, Potri.018G091500, Potri.001G396400, Potri.006G010400, Potri.003G110100, Potri.002G145100, Potri.003G169400, Potri.002G123500, Potri.005G076900,
Potri.010G096800, Potri.008G040900, Potri.017G075400, Potri.016G058100, Potri.019G067700, Potri.007G076500, Potri.012G043400, Potri.006G204800, Potri.001G436300, Potri.006G077000, Potri.013G148600, Potri.018G102100, Potri.007G042600, Potri.008G191600, Potri.013G001800, Potri.012G015500, Potri.019G133200, Potri.002G224900, Potri.013G074800, Potri.002G157600, Potri.001G048500, Potri.004G035700, Potri.011G168300, Potri.004G222500, Potri.005G178300,
Potri.010G216000, Potri.010G212300, Potri.007G055500, Potri.005G189600, Potri.009G129000, Potri.001G265300, Potri.006G077200, Potri.013G154100, Potri.010G216800, Potri.002G133500, Potri.001G026100, Potri.009G086600, Potri.006G189200, Potri.004G176300, Potri.015G127400, Potri.012G090300, Potri.017G061200, Potri.014G096700, Potri.001G272700, Potri.001G335000, Potri.005G145600, Potri.012G110400, Potri.001G366300, Potri.015G139000, Potri.003G055200,
Potri.006G063000, Potri.004G131100, Potri.001G261700, Potri.014G008100, Potri.013G052200, Potri.018G020400, Potri.T039800, Potri.008G107400, Potri.010G032900, Potri.T123000, Potri.T174900, Potri.004G227000, Potri.006G136600, Potri.010G022400, Potri.008G093500, Potri.001G157800, Potri.002G167100, Potri.011G149800, Potri.008G140200, Potri.008G069600, Potri.008G006100, Potri.013G009600, Potri.019G018100, Potri.001G100800, Potri.012G087000,
Potri.006G222900, Potri.017G041500, Potri.014G040800, Potri.T152100, Potri.010G179400, Potri.011G054300, Potri.008G115700, Potri.002G257000, Potri.010G118700, Potri.001G200000, Potri.003G014800, Potri.006G193700, Potri.016G143400, Potri.004G228900, Potri.001G384600, Potri.019G074600, Potri.016G092200, Potri.006G145900, Potri.012G059900, Potri.001G148600, Potri.001G040500, Potri.001G331400, Potri.018G099100, Potri.018G075900, Potri.002G202600,
Potri.010G202900, Potri.008G118500, Potri.006G112200, Potri.003G082400, Potri.018G054900, Potri.016G005800, Potri.009G149400, Potri.004G005400, Potri.019G103000, Potri.005G245000, Potri.005G018800, Potri.T068800, Potri.012G065500, Potri.017G111400, Potri.009G132500, Potri.006G083200, Potri.015G146700, Potri.014G094200, Potri.018G079400, Potri.012G091900, Potri.019G009900, Potri.013G035900, Potri.010G233600, Potri.018G042800, Potri.001G004600
